A KEGG organism pathway
Organism: Paenalcaligenes hominis (Prokaryotes > Bacteria > Betaproteobacteria > Paenalcaligenes)
The steps and any description are KEGG's general ones. This genome's genes are matched to them by orthology.

Reactions:
* L-Tryptophan => L-Formylkynurenine. L-Tryptophan + Oxygen <=> L-Formylkynurenine (R00678, EC 1.13.11.11). Catalysed by tryptophan 2,3-dioxygenase: PAEH1_06405.
* L-Formylkynurenine => L-Kynurenine. L-Formylkynurenine + H2O <=> Formate + L-Kynurenine (R01959, EC 3.5.1.9). Catalysed by arylformamidase: PAEH1_06400.
* 3-Hydroxyanthranilate => Cinnavalininate. 2 3-Hydroxyanthranilate + 4 Oxygen <=> Cinnavalininate + 2 Superoxide + 2 Hydrogen peroxide + 2 H+ (R02670, EC 1.11.1.6). Catalysed by catalase: PAEH1_00415, PAEH1_06470.
* 3-Indoleacetonitrile => Indole-3-acetate. 3-Indoleacetonitrile + 2 H2O <=> Indole-3-acetate + Ammonia (R03093, EC 3.5.5.1). Catalysed by nitrilase: PAEH1_09390.
* Formylanthranilate => Anthranilate. Formylanthranilate + H2O <=> Formate + Anthranilate (R00988, EC 3.5.1.9). Catalysed by arylformamidase: PAEH1_06400.
* 3-Hydroxykynurenamine => 4,8-Dihydroxyquinoline. 3-Hydroxykynurenamine + Oxygen <=> 4,8-Dihydroxyquinoline + Ammonia + Hydrogen peroxide (R04907, EC 1.4.3.4). Catalysed by monoamine oxidase: PAEH1_06905.
* 2-Oxoadipate => Glutaryl-CoA. 2-Oxoadipate + CoA + NAD+ <=> Glutaryl-CoA + CO2 + NADH + H+ (R01933, EC 1.2.1.-). Catalysed by dihydrolipoyl dehydrogenase: PAEH1_02135, PAEH1_02175, PAEH1_12345; 2-oxoglutarate dehydrogenase E2 component (dihydrolipoamide succinyltransferase): PAEH1_12340.
* Glutaryl-CoA => Crotonoyl-CoA. Glutaryl-CoA + Electron-transferring flavoprotein <=> Crotonoyl-CoA + Reduced electron-transferring flavoprotein + CO2 (R02488, EC 1.3.8.6). Catalysed by glutaryl-CoA dehydrogenase: PAEH1_05460.
* Crotonoyl-CoA => (S)-3-Hydroxybutanoyl-CoA. (S)-3-Hydroxybutanoyl-CoA <=> Crotonoyl-CoA + H2O (R03026, EC 4.2.1.17). Catalysed by enoyl-CoA hydratase: PAEH1_10245.
* Acetoacetyl-CoA => Acetyl-CoA. 2 Acetyl-CoA <=> CoA + Acetoacetyl-CoA (R00238, EC 2.3.1.9). Catalysed by acetyl-CoA C-acetyltransferase: PAEH1_08525.
* 5-Hydroxy-N-formylkynurenine => 5-Hydroxykynurenine. 5-Hydroxy-N-formylkynurenine + H2O <=> 5-Hydroxykynurenine + Formate (R04911, EC 3.5.1.9). Catalysed by arylformamidase: PAEH1_06400.
* 5-Hydroxykynurenamine => 4,6-Dihydroxyquinoline. 5-Hydroxykynurenamine + H2O + Oxygen <=> 4,6-Dihydroxyquinoline + Ammonia + Hydrogen peroxide + H2O (R04908, EC 1.4.3.4). Catalysed by monoamine oxidase: PAEH1_06905.
* Serotonin => 5-Hydroxyindoleacetaldehyde. Serotonin + H2O + Oxygen <=> 5-Hydroxyindoleacetaldehyde + Ammonia + Hydrogen peroxide (R02908, EC 1.4.3.4). Catalysed by monoamine oxidase: PAEH1_06905.
* Tryptamine => Indole-3-acetaldehyde. Tryptamine + H2O + Oxygen <=> Indole-3-acetaldehyde + Ammonia + Hydrogen peroxide (R02173, EC 1.4.3.4). Catalysed by monoamine oxidase: PAEH1_06905.

This pathway is Tryptophan metabolism - Paenalcaligenes hominis.
KEGG pathway phn00380
Class: Metabolism > Amino acid metabolism
